A KEGG organism pathway
Organism: Lancefieldella parvula (Prokaryotes > Bacteria > Actinomycetota > Lancefieldella)
Projected from a reference pathway through KEGG orthologs, so not all of it need apply to this organism.

[Genes]
- Apar_0124: transcription-repair coupling factor [K03723; EC 5.6.2.4]
- Apar_0941: excinuclease ABC, A subunit [K03701]
- Apar_0946: excinuclease ABC, B subunit [K03702]
- Apar_0938: excinuclease ABC, C subunit [K03703]
- Apar_0360: Superfamily I DNA and RNA helicase-like protein [K03657; EC 5.6.2.4]
- Apar_0382: UvrD/REP helicase [K03657; EC 5.6.2.4]
- Apar_1104: DNA polymerase I [K02335; EC 2.7.7.7]
- Apar_1111: DNA ligase, NAD-dependent [K01972; EC 6.5.1.2]

The pathway described above: Nucleotide excision repair - Lancefieldella parvula
KEGG pathway apv03420
Class: Genetic Information Processing > Replication and repair
